A KEGG organism pathway
Organism: Aeromonas veronii B565 (Prokaryotes > Bacteria > other Gammaproteobacteria > Aeromonas)
Derived from the reference map by orthology, which does not show that the pathway is active here.

Reaction sequence 1
1. Acetyl-CoA + Oxaloacetate <=> Citrate. Citrate + CoA <=> Acetyl-CoA + H2O + Oxaloacetate (R00351, EC 2.3.3.1, 2.3.3.5). Catalysed by citrate synthase: B565_1670; 2-methylcitrate synthase: B565_1982.
2. Citrate <=> Isocitrate. Citrate <=> cis-Aconitate + H2O (R01325, EC 4.2.1.3). Catalysed by aconitate hydratase 2 / 2-methylisocitrate dehydratase: B565_0370. Then: Isocitrate <=> cis-Aconitate + H2O (R01900, EC 4.2.1.3). Catalysed by aconitate hydratase 2 / 2-methylisocitrate dehydratase: B565_0370. Alternatively: Citrate <=> Isocitrate (R01324, EC 4.2.1.3). Catalysed by aconitate hydratase 2 / 2-methylisocitrate dehydratase: B565_0370.
3. Isocitrate => 2-Oxoglutarate. Isocitrate + NADP+ <=> Oxalosuccinate + NADPH + H+ (R01899, EC 1.1.1.42). Catalysed by isocitrate dehydrogenase: B565_1369. Then: Oxalosuccinate <=> 2-Oxoglutarate + CO2 (R00268, EC 1.1.1.42). Catalysed by isocitrate dehydrogenase: B565_1369. Alternatively: Isocitrate + NADP+ <=> 2-Oxoglutarate + CO2 + NADPH + H+ (R00267, EC 1.1.1.42). Catalysed by isocitrate dehydrogenase: B565_1369. Alternatively: Isocitrate + NAD+ <=> 2-Oxoglutarate + CO2 + NADH + H+ (R00709, EC 1.1.1.41). Catalysed by isocitrate dehydrogenase (NAD+): B565_3077.
4. 2-Oxoglutarate + Enzyme N6-(lipoyl)lysine => [Dihydrolipoyllysine-residue succinyltransferase] S-succinyldihydrolipoyllysine. 2-Oxoglutarate + Thiamin diphosphate <=> 3-Carboxy-1-hydroxypropyl-ThPP + CO2 (R00621, EC 1.2.4.2). Catalysed by 2-oxoglutarate dehydrogenase E1 component: B565_1675. Then: 3-Carboxy-1-hydroxypropyl-ThPP + Enzyme N6-(lipoyl)lysine <=> [Dihydrolipoyllysine-residue succinyltransferase] S-succinyldihydrolipoyllysine + Thiamin diphosphate (R03316, EC 1.2.4.2). Catalysed by 2-oxoglutarate dehydrogenase E1 component: B565_1675. Alternatively: 2-Oxoglutarate + Enzyme N6-(lipoyl)lysine <=> [Dihydrolipoyllysine-residue succinyltransferase] S-succinyldihydrolipoyllysine + CO2 (R01700, EC 1.2.4.2). Catalysed by 2-oxoglutarate dehydrogenase E1 component: B565_1675.
5. [Dihydrolipoyllysine-residue succinyltransferase] S-succinyldihydrolipoyllysine <=> Succinyl-CoA + Enzyme N6-(dihydrolipoyl)lysine. Succinyl-CoA + Enzyme N6-(dihydrolipoyl)lysine <=> CoA + [Dihydrolipoyllysine-residue succinyltransferase] S-succinyldihydrolipoyllysine (R02570, EC 2.3.1.61). Catalysed by 2-oxoglutarate dehydrogenase E2 component (dihydrolipoamide succinyltransferase): B565_1676.
6. Enzyme N6-(dihydrolipoyl)lysine <=> Enzyme N6-(lipoyl)lysine. Enzyme N6-(dihydrolipoyl)lysine + NAD+ <=> Enzyme N6-(lipoyl)lysine + NADH + H+ (R07618, EC 1.8.1.4). Catalysed by dihydrolipoyl dehydrogenase: B565_0366.
7. Succinyl-CoA <=> Succinate. ATP + Succinate + CoA <=> ADP + Orthophosphate + Succinyl-CoA (R00405, EC 6.2.1.5). Catalysed by succinyl-CoA synthetase alpha subunit: B565_1678; succinyl-CoA synthetase beta subunit: B565_1677.
8. Succinate <=> Fumarate. Quinone + Succinate <=> Hydroquinone + Fumarate (R02164, EC 1.3.5.1). Catalysed by succinate dehydrogenase flavoprotein subunit: B565_1673; succinate dehydrogenase iron-sulfur subunit: B565_1674; succinate dehydrogenase cytochrome b subunit: B565_1671; succinate dehydrogenase membrane anchor subunit: B565_1672; succinate dehydrogenase flavoprotein subunit: B565_0951; succinate dehydrogenase iron-sulfur subunit: B565_0950; succinate dehydrogenase subunit C: B565_0949; succinate dehydrogenase subunit D: B565_0948.
9. Fumarate <=> (S)-Malate. (S)-Malate <=> Fumarate + H2O (R01082, EC 4.2.1.2). Catalysed by fumarate hydratase, class I: B565_2027.
10. (S)-Malate <=> Oxaloacetate. (S)-Malate + NAD+ <=> Oxaloacetate + NADH + H+ (R00342, EC 1.1.1.37). Catalysed by malate dehydrogenase: B565_3497.

Reaction sequence 2
1. Pyruvate + Thiamin diphosphate => 2-(alpha-Hydroxyethyl)thiamine diphosphate. Pyruvate + Thiamin diphosphate <=> 2-(alpha-Hydroxyethyl)thiamine diphosphate + CO2 (R00014, EC 1.2.4.1). Catalysed by pyruvate dehydrogenase E1 component: B565_0364.
2. 2-(alpha-Hydroxyethyl)thiamine diphosphate + Enzyme N6-(lipoyl)lysine <=> [Dihydrolipoyllysine-residue acetyltransferase] S-acetyldihydrolipoyllysine + Thiamin diphosphate (R03270, EC 1.2.4.1). Catalysed by pyruvate dehydrogenase E1 component: B565_0364.
3. [Dihydrolipoyllysine-residue acetyltransferase] S-acetyldihydrolipoyllysine <=> Acetyl-CoA + Enzyme N6-(dihydrolipoyl)lysine. Acetyl-CoA + Enzyme N6-(dihydrolipoyl)lysine <=> CoA + [Dihydrolipoyllysine-residue acetyltransferase] S-acetyldihydrolipoyllysine (R02569, EC 2.3.1.12). Catalysed by pyruvate dehydrogenase E2 component (dihydrolipoyllysine-residue acetyltransferase): B565_0365.
  Alternative to steps 1-3: Pyruvate => Acetyl-CoA. Pyruvate + CoA + NAD+ <=> Acetyl-CoA + CO2 + NADH + H+ (R00209, EC 1.2.1.104). Catalysed by pyruvate dehydrogenase E1 component: B565_0364; dihydrolipoyl dehydrogenase: B565_0366; pyruvate dehydrogenase E2 component (dihydrolipoyllysine-residue acetyltransferase): B565_0365. Alternatively: 2 Reduced ferredoxin + Acetyl-CoA + CO2 + 2 H+ <=> 2 Oxidized ferredoxin + Pyruvate + CoA (R01196, EC 1.2.7.1). Catalysed by pyruvate-ferredoxin/flavodoxin oxidoreductase: B565_0986, B565_2688. Alternatively: Pyruvate + CoA + Oxidized flavodoxin <=> Acetyl-CoA + CO2 + Reduced flavodoxin (R10866, EC 1.2.8.1). Catalysed by pyruvate-ferredoxin/flavodoxin oxidoreductase: B565_0986, B565_2688.
4. Enzyme N6-(dihydrolipoyl)lysine <=> Enzyme N6-(lipoyl)lysine. Reaction R07618 (B565_0366), as in step 6 of reaction sequence 1.

Further reactions
  Oxaloacetate => Phosphoenolpyruvate. ATP + Oxaloacetate <=> ADP + Phosphoenolpyruvate + CO2 (R00341, EC 4.1.1.49). Catalysed by phosphoenolpyruvate carboxykinase (ATP): B565_0405.

Compounds on the reference map, across all species
Pyruvate; Acetyl-CoA; 2-Oxoglutarate; Oxaloacetate; Succinate; Thiamin diphosphate; Phosphoenolpyruvate; Succinyl-CoA; Fumarate; (S)-Malate; Citrate; Isocitrate; cis-Aconitate; 2-(alpha-Hydroxyethyl)thiamine diphosphate; Oxalosuccinate; 3-Carboxy-1-hydroxypropyl-ThPP; Enzyme N6-(lipoyl)lysine; Enzyme N6-(dihydrolipoyl)lysine; [Dihydrolipoyllysine-residue succinyltransferase] S-succinyldihydrolipoyllysine; [Dihydrolipoyllysine-residue acetyltransferase] S-acetyldihydrolipoyllysine

The pathway described above: Citrate cycle (TCA cycle) - Aeromonas veronii B565
KEGG pathway avr00020
Class: Metabolism > Carbohydrate metabolism

The citrate cycle (TCA cycle, Krebs cycle) is an important aerobic pathway for the final steps of the oxidation of carbohydrates and fatty acids. The cycle starts with acetyl-CoA, the activated form of acetate, derived from glycolysis and pyruvate oxidation for carbohydrates and from beta oxidation of fatty acids. The two-carbon acetyl group in acetyl-CoA is transferred to the four-carbon compound of oxaloacetate to form the six-carbon compound of citrate. In a series of reactions two carbons in citrate are oxidized to CO2 and the reaction pathway supplies NADH for use in the oxidative phosphorylation and other metabolic processes. The pathway also supplies important precursor metabolites including 2-oxoglutarate. At the end of the cycle the remaining four-carbon part is transformed back to oxaloacetate. According to the genome sequence data, many organisms seem to lack genes for the full cycle, but contain genes for specific segments.

Modules complete in this genome
  Citrate cycle, first carbon oxidation, oxaloacetate => 2-oxoglutarate (M00010)
  Citrate cycle, second carbon oxidation, 2-oxoglutarate => oxaloacetate (M00011)
  Gluconeogenesis, oxaloacetate => fructose-6P (M00003)
  Citrate cycle (TCA cycle, Krebs cycle) (M00009)
  Pyruvate oxidation, pyruvate => acetyl-CoA (M00307)
  Methylcitrate cycle (M00982)

Related pathways
  Glycolysis / Gluconeogenesis; Ascorbate and aldarate metabolism; Fatty acid biosynthesis; Fatty acid degradation; Oxidative phosphorylation; Arginine biosynthesis; Alanine, aspartate and glutamate metabolism; Valine, leucine and isoleucine degradation; Tyrosine metabolism; D-Amino acid metabolism; Glyoxylate and dicarboxylate metabolism
